Phosphatidylethanolamine biosynthesis in Puccinia coronata f. sp. avenae

Class: Phospholipid metabolism. Proteins placed by automatic annotation (unreviewed entries).

Sub-pathway: phosphatidylethanolamine from CDP-diacylglycerol
Step 2 of 2: phosphatidylserine decarboxylase (EC 4.1.1.65). Genes: PSD1 (PCANC_07119, A0A2N5VIP8)
  a 1,2-diacyl-sn-glycero-3-phospho-L-serine + H(+) = a 1,2-diacyl-sn-glycero-3-phosphoethanolamine + CO2 [RHEA:20828]

Not placed at a step:
Other members. Genes: PCANC_28214 (A0A2N5RY91), PCANC_19780 (A0A2N5S0N2), PCANC_18347 (A0A2N5SN55), PCANC_09541 (A0A2N5UAL5), PCANC_09583 (A0A2N5V9M4)
